Phytohormone action > auxin > conjugation and degradation > SAM dependent carboxyl methyltransferase (IAMT1)
Chenopodium quinoa, MapMan bin assignment (PLAZA 5.0)

Identifier: 11.2.3.3
Parent bin: Phytohormone action > auxin > conjugation and degradation

Genes assigned to this bin (2):
- LOC110720881 (indole-3-acetate O-methyltransferase 1-like)
- AUR62015885
